A KEGG organism pathway
Organism: Sporomusa ovata (Prokaryotes > Bacteria > other Bacillota > Sporomusa)
Derived from the reference map by orthology, which does not show that the pathway is active here.
Only part of this genome's gene assignments is listed here.

[Reaction sequence 1]
1. D-Fructose 6-phosphate => D-Glucosamine 6-phosphate. L-Glutamine + D-Fructose 6-phosphate <=> L-Glutamate + D-Glucosamine 6-phosphate (R00768, EC 2.6.1.16). Catalysed by glutamine---fructose-6-phosphate transaminase (isomerizing): glmS_1 (SOV_05190).
2. D-Glucosamine 6-phosphate <=> alpha-D-Glucosamine 1-phosphate. alpha-D-Glucosamine 1-phosphate <=> D-Glucosamine 6-phosphate (R02060, EC 5.4.2.10). Catalysed by phosphoglucosamine mutase: glmM (SOV_05180).
3. alpha-D-Glucosamine 1-phosphate => N-Acetyl-alpha-D-glucosamine 1-phosphate. Acetyl-CoA + alpha-D-Glucosamine 1-phosphate <=> CoA + N-Acetyl-alpha-D-glucosamine 1-phosphate (R05332, EC 2.3.1.157). Catalysed by bifunctional UDP-N-acetylglucosamine pyrophosphorylase / glucosamine-1-phosphate N-acetyltransferase: glmU (SOV_02210).
4. N-Acetyl-alpha-D-glucosamine 1-phosphate => UDP-N-acetyl-alpha-D-glucosamine. UTP + N-Acetyl-alpha-D-glucosamine 1-phosphate <=> Diphosphate + UDP-N-acetyl-alpha-D-glucosamine (R00416, EC 2.7.7.23). Catalysed by bifunctional UDP-N-acetylglucosamine pyrophosphorylase / glucosamine-1-phosphate N-acetyltransferase: glmU.
5. UDP-N-acetyl-alpha-D-glucosamine => UDP-N-acetyl-3-(1-carboxyvinyl)-D-glucosamine. Phosphoenolpyruvate + UDP-N-acetyl-alpha-D-glucosamine <=> UDP-N-acetyl-3-(1-carboxyvinyl)-D-glucosamine + Orthophosphate (R00660, EC 2.5.1.7). Catalysed by UDP-N-acetylglucosamine 1-carboxyvinyltransferase: murAA_1 (SOV_16690), murAA_2 (SOV_41440).
6. UDP-N-acetyl-3-(1-carboxyvinyl)-D-glucosamine => UDP-N-acetylmuramate. UDP-N-acetylmuramate + NAD+ <=> UDP-N-acetyl-3-(1-carboxyvinyl)-D-glucosamine + NADH + H+ (R03191, EC 1.3.1.98). Catalysed by UDP-N-acetylmuramate dehydrogenase: murB (SOV_23640). Alternatively: UDP-N-acetylmuramate + NADP+ <=> UDP-N-acetyl-3-(1-carboxyvinyl)-D-glucosamine + NADPH + H+ (R03192, EC 1.3.1.98). Catalysed by UDP-N-acetylmuramate dehydrogenase: murB.

[Reaction sequence 2]
1. alpha-D-Glucose => alpha-D-Glucose 6-phosphate. ATP + alpha-D-Glucose <=> ADP + alpha-D-Glucose 6-phosphate (R01786, EC 2.7.1.1). Catalysed by hexokinase: SOV_37160.
2. alpha-D-Glucose 6-phosphate <=> D-Glucose 1-phosphate. D-Glucose 1-phosphate <=> alpha-D-Glucose 6-phosphate (R00959, EC 5.4.2.2). Catalysed by phosphomannomutase / phosphoglucomutase: algC_2 (SOV_45730).
3. D-Glucose 1-phosphate <=> UDP-glucose. UTP + D-Glucose 1-phosphate <=> Diphosphate + UDP-glucose (R00289, EC 2.7.7.9). Catalysed by UTP--glucose-1-phosphate uridylyltransferase: gtaB_1 (SOV_40070), gtaB_2 (SOV_40380).

[Reaction sequence 3]
1. D-Mannose => D-Mannose 6-phosphate. ATP + D-Mannose <=> ADP + D-Mannose 6-phosphate (R01326, EC 2.7.1.1). Catalysed by hexokinase: SOV_37160.
2. D-Mannose 6-phosphate <=> D-Mannose 1-phosphate (R01818, EC 5.4.2.8). Catalysed by phosphomannomutase: algC_1 (SOV_40080); phosphomannomutase / phosphoglucomutase: algC_2.
3. D-Mannose 1-phosphate <=> GDP-mannose. GTP + D-Mannose 1-phosphate <=> Diphosphate + GDP-mannose (R00885, EC 2.7.7.13). Catalysed by mannose-1-phosphate guanylyltransferase / mannose-6-phosphate isomerase: algA (SOV_40150).

[Reaction sequence 4]
1. UDP-glucose => UDP-glucuronate. UDP-glucose + H2O + 2 NAD+ <=> UDP-glucuronate + 2 NADH + 2 H+ (R00286, EC 1.1.1.22). Catalysed by UDPglucose 6-dehydrogenase: tuaD (SOV_08420), ywqF (SOV_40190).
2. UDP-glucuronate <=> UDP-D-galacturonate (R01385, EC 5.1.3.6). Catalysed by UDP-glucuronate 4-epimerase: SOV_40180.

[Further reactions]
  UDP-glucuronate => UDP-D-xylose. UDP-glucuronate <=> UDP-D-xylose + CO2 (R01384, EC 4.1.1.35). Catalysed by UDP-glucuronate decarboxylase: SOV_08430.
  D-Fructose 6-phosphate <=> D-Mannose 6-phosphate. D-Mannose 6-phosphate <=> D-Fructose 6-phosphate (R00772, EC 5.3.1.8). Catalysed by mannose-1-phosphate guanylyltransferase / mannose-6-phosphate isomerase: algA.
  UDP-glucose <=> UDP-alpha-D-galactose (R00291, EC 5.1.3.2). Catalysed by UDP-glucose 4-epimerase: galE (SOV_40270).
  UDP-N-acetyl-alpha-D-glucosamine <=> UDP-N-acetyl-D-mannosamine (R00420, EC 5.1.3.14). Catalysed by UDP-N-acetylglucosamine 2-epimerase (non-hydrolysing): mnaA (SOV_41550), wbpI (SOV_47380).
  D-Glucosamine => D-Glucosamine 6-phosphate. ATP + D-Glucosamine <=> ADP + D-Glucosamine 6-phosphate (R01961, EC 2.7.1.1). Catalysed by hexokinase: SOV_37160.
  N-Acetylmuramic acid 6-phosphate <=> N-Acetyl-D-glucosamine 6-phosphate. (R)-Lactate + N-Acetyl-D-glucosamine 6-phosphate <=> N-Acetylmuramic acid 6-phosphate + H2O (R08555, EC 4.2.1.126). Catalysed by N-acetylmuramic acid 6-phosphate etherase: murQ (SOV_45030).
  alpha-D-Glucose 6-phosphate <=> beta-D-Fructose 6-phosphate (R02740, EC 5.3.1.9). Catalysed by glucose-6-phosphate isomerase: pgi (SOV_40060).
  alpha-D-Glucose 6-phosphate <=> D-Fructose 6-phosphate (R13199, EC 5.3.1.9). Catalysed by glucose-6-phosphate isomerase: pgi.
  D-Glucose 1-phosphate <=> ADP-glucose. ATP + D-Glucose 1-phosphate <=> Diphosphate + ADP-glucose (R00948, EC 2.7.7.27). Catalysed by glucose-1-phosphate adenylyltransferase: glgC_1 (SOV_00780), glgC_2 (SOV_00800), glgD (SOV_00810), glgC_3 (SOV_19990).
  D-Glucose 1-phosphate <=> CDP-glucose. CTP + D-Glucose 1-phosphate <=> Diphosphate + CDP-glucose (R00956, EC 2.7.7.33). Catalysed by glucose-1-phosphate cytidylyltransferase: rfbF (SOV_40640).
  D-Glucose 1-phosphate => dTDP-glucose. dTTP + D-Glucose 1-phosphate <=> Diphosphate + dTDP-glucose (R02328, EC 2.7.7.24). Catalysed by glucose-1-phosphate thymidylyltransferase: rmlA (SOV_40220), rmlA1 (SOV_40670).
  D-Fructose => D-Fructose 6-phosphate. ATP + D-Fructose <=> ADP + D-Fructose 6-phosphate (R00760, EC 2.7.1.1). Catalysed by hexokinase: SOV_37160.

This pathway is Amino sugar and nucleotide sugar metabolism - Sporomusa ovata.
KEGG pathway sova00520
Class: Metabolism > Glycan biosynthesis and metabolism

[Modules complete in this genome]
  UDP-Glc biosynthesis, Glc => UDP-Glc (M00549)
  UDP-GlcNAc biosynthesis, prokaryotes, Fru-6P => UDP-GlcNAc (M00909)
  UDP-MurNAc biosynthesis, Fru-6P => UDP-MurNAc (M00995)
  UDP-GlcA/GalA biosynthesis, UDP-Glc => UDP-GlcA => UDP-GalA (M00999)
  GDP-Man biosynthesis, Man => GDP-Man (M01015)
  GDP-Man biosynthesis, Fru-6P => GDP-Man (M01000)
